L-histidine biosynthesis in Bifidobacterium scardovii

Class: Amino-acid biosynthesis. Proteins placed by automatic annotation (unreviewed entries).

Sub-pathway: L-histidine from 5-phospho-alpha-D-ribose 1-diphosphate
Step 1 of 9: ATP phosphoribosyltransferase (EC 2.4.2.17). Genes: hisG (BSCA_1826, A0A087D695)
  1-(5-phospho-beta-D-ribosyl)-ATP + diphosphate = 5-phospho-alpha-D-ribose 1-diphosphate + ATP [RHEA:18473]
Step 2 of 9: phosphoribosyl-ATP diphosphatase (EC 3.6.1.31). Genes: hisE (BSCA_1825, A0A087D694)
  1-(5-phospho-beta-D-ribosyl)-ATP + H2O = 1-(5-phospho-beta-D-ribosyl)-5'-AMP + diphosphate + H(+) [RHEA:22828]
Step 3 of 9: phosphoribosyl-AMP cyclohydrolase (EC 3.5.4.19); phosphoribosyl-ATP diphosphatase (EC 3.6.1.31). Genes: hisI (BSCA_1817, A0A087D686)
  1-(5-phospho-beta-D-ribosyl)-5'-AMP + H2O = 1-(5-phospho-beta-D-ribosyl)-5-[(5-phospho-beta-D-ribosylamino)methylideneamino]imidazole-4-carboxamide [RHEA:20049]
  1-(5-phospho-beta-D-ribosyl)-ATP + H2O = 1-(5-phospho-beta-D-ribosyl)-5'-AMP + diphosphate + H(+) [RHEA:22828]
Step 4 of 9: 1-(5-phosphoribosyl)-5-[(5-phosphoribosylamino)methylideneamino]imidazole-4-carboxamide isomerase (EC 5.3.1.16). Genes: hisA (BSCA_1769, A0A087DCK4)
  1-(5-phospho-beta-D-ribosyl)-5-[(5-phospho-beta-D-ribosylamino)methylideneamino]imidazole-4-carboxamide = 5-[(5-phospho-1-deoxy-D-ribulos-1-ylimino)methylamino]-1-(5-phospho-beta-D-ribosyl)imidazole-4-carboxamide [RHEA:15469]
Step 5 of 9: imidazole glycerol-phosphate synthase (EC 4.3.2.10). Genes: hisF (BSCA_1816, A0A087D685)
  5-[(5-phospho-1-deoxy-D-ribulos-1-ylimino)methylamino]-1-(5-phospho-beta-D-ribosyl)imidazole-4-carboxamide + L-glutamine = D-erythro-1-(imidazol-4-yl)glycerol 3-phosphate + 5-amino-1-(5-phospho-beta-D-ribosyl)imidazole-4-carboxamide + L-glutamate + H(+) [RHEA:24793]
Step 5 of 9: imidazole glycerol-phosphate synthase (EC 4.3.2.10); glutaminase (EC 3.5.1.2). Genes: hisH (BSCA_1768, A0A087DCK3)
  5-[(5-phospho-1-deoxy-D-ribulos-1-ylimino)methylamino]-1-(5-phospho-beta-D-ribosyl)imidazole-4-carboxamide + L-glutamine = D-erythro-1-(imidazol-4-yl)glycerol 3-phosphate + 5-amino-1-(5-phospho-beta-D-ribosyl)imidazole-4-carboxamide + L-glutamate + H(+) [RHEA:24793]
  L-glutamine + H2O = L-glutamate + NH4(+) [RHEA:15889]
Step 6 of 9: imidazoleglycerol-phosphate dehydratase (EC 4.2.1.19). Genes: hisB (BSCA_1766, A0A087DCK1)
  D-erythro-1-(imidazol-4-yl)glycerol 3-phosphate = 3-(imidazol-4-yl)-2-oxopropyl phosphate + H2O [RHEA:11040]
Step 7 of 9: histidinol-phosphate transaminase (EC 2.6.1.9). Genes: hisC (BSCA_1765, A0A087DCK0), hisC (BSCA_0834, A0A087DGX9), hisC (BSCA_0556, A0A087DJ25)
  L-histidinol phosphate + 2-oxoglutarate = 3-(imidazol-4-yl)-2-oxopropyl phosphate + L-glutamate [RHEA:23744]
Step 9 of 9: histidinol dehydrogenase (EC 1.1.1.23). Genes: hisD (BSCA_1764, A0A087DCJ9)
  L-histidinol + 2 NAD(+) + H2O = L-histidine + 2 NADH + 3 H(+) [RHEA:20641]
